CTP biosynthesis via de novo pathway in Anaerocolumna sedimenticola

Class: Pyrimidine metabolism. Proteins placed by automatic annotation (unreviewed entries).

Sub-pathway: UDP from UMP (UMPK route)
Step 1 of 1: UMP kinase (EC 2.7.4.22). Genes: pyrH (Ana3638_18175, A0A6P1TTJ8)
  UMP + ATP = UDP + ADP [RHEA:24400]

Sub-pathway: CTP from UDP
Step 2 of 2: CTP synthase (glutamine hydrolyzing) (EC 6.3.4.2). Genes: Ana3638_06510 (A0A6P1TH35)
  UTP + L-glutamine + ATP + H2O = CTP + L-glutamate + ADP + phosphate + 2 H(+) [RHEA:26426]
Step 2 of 2: CTP synthase (glutamine hydrolyzing) (EC 6.3.4.2). Genes: pyrG (Ana3638_07950, A0A6P1THU5)
  UTP + L-glutamine + ATP + H2O = CTP + L-glutamate + ADP + phosphate + 2 H(+) [RHEA:26426]
  UTP + NH4(+) + ATP = CTP + ADP + phosphate + 2 H(+) [RHEA:16597]
  L-glutamine + H2O = L-glutamate + NH4(+) [RHEA:15889]
